Pathway: Citrate cycle (TCA cycle) - Porphyromonas asaccharolytica
KEGG pathway pah00020
Organism: Porphyromonas asaccharolytica (Prokaryotes > Bacteria > Bacteroidota > Porphyromonas)
Derived from the reference map by orthology, which does not show that the pathway is active here.
Class: Metabolism > Carbohydrate metabolism

## Citrate cycle, second carbon oxidation, 2-oxoglutarate => oxaloacetate (module M00011, partly present)
1) 2-Oxoglutarate + Enzyme N6-(lipoyl)lysine => [Dihydrolipoyllysine-residue succinyltransferase] S-succinyldihydrolipoyllysine. Reaction R00621 then R03316 or R01700. No gene is listed for this step.
2) [Dihydrolipoyllysine-residue succinyltransferase] S-succinyldihydrolipoyllysine <=> Succinyl-CoA + Enzyme N6-(dihydrolipoyl)lysine. Reaction R02570. No gene is listed for this step.
3) Enzyme N6-(dihydrolipoyl)lysine <=> Enzyme N6-(lipoyl)lysine. Enzyme N6-(dihydrolipoyl)lysine + NAD+ <=> Enzyme N6-(lipoyl)lysine + NADH + H+ (R07618, EC 1.8.1.4). Catalysed by dihydrolipoyl dehydrogenase: Poras_1362.
* Alternative to steps 1-2: 2-Oxoglutarate <=> Succinyl-CoA. 2 Reduced ferredoxin + Succinyl-CoA + CO2 + 2 H+ <=> 2 Oxidized ferredoxin + 2-Oxoglutarate + CoA (R01197, EC 1.2.7.11, 1.2.7.3). Catalysed by 2-oxoglutarate/2-oxoacid ferredoxin oxidoreductase subunit alpha: Poras_0513, Poras_1318; 2-oxoglutarate/2-oxoacid ferredoxin oxidoreductase subunit beta: Poras_0514, Poras_1317; 2-oxoglutarate ferredoxin oxidoreductase subunit delta: Poras_1319; 2-oxoglutarate ferredoxin oxidoreductase subunit gamma: Poras_1316.
4) Succinyl-CoA <=> Succinate. Reaction R00405 or R00432 or R00727 or R10343. No gene is listed for this step.
5) Succinate <=> Fumarate. Quinone + Succinate <=> Hydroquinone + Fumarate (R02164, EC 1.3.5.1). Catalysed by succinate dehydrogenase flavoprotein subunit: Poras_1152; succinate dehydrogenase iron-sulfur subunit: Poras_1153; succinate dehydrogenase cytochrome b subunit: Poras_1151.
6) Fumarate <=> (S)-Malate. (S)-Malate <=> Fumarate + H2O (R01082, EC 4.2.1.2). Catalysed by fumarate hydratase, class I: Poras_1722; fumarate hydratase subunit alpha: Poras_0387; fumarate hydratase subunit beta: Poras_0388.
7) (S)-Malate <=> Oxaloacetate. (S)-Malate + NAD+ <=> Oxaloacetate + NADH + H+ (R00342, EC 1.1.1.37). Catalysed by malate dehydrogenase: Poras_0700.

## Further reactions
* Pyruvate <=> Acetyl-CoA. 2 Reduced ferredoxin + Acetyl-CoA + CO2 + 2 H+ <=> 2 Oxidized ferredoxin + Pyruvate + CoA (R01196, EC 1.2.7.1, 1.2.7.11). Catalysed by 2-oxoglutarate/2-oxoacid ferredoxin oxidoreductase subunit alpha: Poras_0513, Poras_1318; 2-oxoglutarate/2-oxoacid ferredoxin oxidoreductase subunit beta: Poras_0514, Poras_1317; pyruvate-ferredoxin/flavodoxin oxidoreductase: Poras_0869.
* Oxaloacetate => Phosphoenolpyruvate. ATP + Oxaloacetate <=> ADP + Phosphoenolpyruvate + CO2 (R00341, EC 4.1.1.49). Catalysed by phosphoenolpyruvate carboxykinase (ATP): Poras_0944.
* Pyruvate => Oxaloacetate. ATP + Pyruvate + HCO3- <=> ADP + Orthophosphate + Oxaloacetate (R00344, EC 6.4.1.1). Catalysed by pyruvate carboxylase subunit B: Poras_0495.

## Modules complete in this genome
* Gluconeogenesis, oxaloacetate => fructose-6P (M00003)
* Pyruvate oxidation, pyruvate => acetyl-CoA (M00307)
